Organism: Apiotrichum porosum. Proteins placed by automatic annotation (unreviewed entries).

Other members. Genes: HOM3 (EHS24_009527, A0A427XM88), EHS24_001090 (A0A427YBS7)

Pathway: L-alanine degradation via transaminase pathway (amino-acid degradation) in Apiotrichum porosum.
